A KEGG organism pathway
Organism: Rosistilla ulvae (Prokaryotes > Bacteria > Planctomycetota > Rosistilla)
Genes are placed on KEGG's reference pathway by orthology. The organism may not use every step.

## Reactions
3-Chloro-2-methyldienelactone => 3-Chloro-2-methylmaleylacetate. 3-Chloro-2-methyldienelactone + H2O <=> 3-Chloro-2-methylmaleylacetate (R09220, EC 3.1.1.45). Catalysed by carboxymethylenebutenolidase: EC9_04840, clcD (EC9_39700).
2-Chloro-5-methyl-cis-dienelactone => 2-Chloro-5-methylmaleylacetate. 2-Chloro-5-methyl-cis-dienelactone + H2O <=> 2-Chloro-5-methylmaleylacetate (R09222, EC 3.1.1.45). Catalysed by carboxymethylenebutenolidase: EC9_04840, clcD.

Name of this pathway: Toluene degradation - Rosistilla ulvae
KEGG pathway ruv00623
Class: Metabolism > Xenobiotics biodegradation and metabolism
